# Solute transport > carrier-mediated transport > CPA superfamily

Organism: Amborella trichopoda
Source: MapMan bin assignment (PLAZA 5.0)

Solute transport > carrier-mediated transport > CPA superfamily > CPA-1 family (7):
ATR0706G180 ATR0568G110 ATR0626G118 ATR0568G172 ATR0598G076 ATR0712G083 ATR0686G109

Solute transport > carrier-mediated transport > CPA superfamily > CPA-2 family (23):
- ATR0064G070
- ATR0124G020
- ATR0559G142
- ATR0559G218
- ATR0602G047
- ATR0602G107
- ATR0602G228
- ATR0680G345
- ATR0693G116
- ATR0693G131
- ATR0693G133
- ATR0693G295
- ATR0705G169
- ATR0706G110
- ATR0737G010
- ATR0737G026
- ATR0737G042
- ATR0737G095
- ATR0737G163
- ATR0757G073
- ATR0757G139
- ATR0767G253
- ATR1131G037

Identifier: 24.2.8
Parent bin: Solute transport > carrier-mediated transport
Child terms with annotated genes: Solute transport > carrier-mediated transport > CPA superfamily > CPA-1 family (7); Solute transport > carrier-mediated transport > CPA superfamily > CPA-2 family (23)
